PlantSEED subsystem: Trehalose  metabolism

Organism: Oryza glaberrima. PlantSEED functional roles with their genes and reactions; genes were assigned by protein similarity to curated Arabidopsis enzymes.

Hexokinase (EC 2.7.1.1)
  genes: ORGLA01G0054400, LOC127775561 (ORGLA01G0248100), LOC127755033 (ORGLA01G0372600), ORGLA04G0272200, LOC127773788 (ORGLA05G0051300), LOC127773288 (ORGLA05G0204400), ORGLA07G0109200
  ATP + beta-D-Glucose <=> ADP + H+ + beta-D-Glucose 6-phosphate
  ATP + MANNOSE <=> ADP + H+ + D-mannose-6-phosphate
  ATP + alpha-D-Galactose <=> ADP + H+ + D-Galactose 1-phosphate
  ATP + alpha-D-Glucose <=> ADP + H+ + alpha-D-Glucose 6-phosphate
  ATP + beta-D-Fructose <=> ADP + H+ + beta-D-Fructose 6-phosphate
Alpha,alpha-trehalose-phosphate synthase [UDP-forming] (EC 2.4.1.15)
  genes: ORGLA01G0253300, ORGLA02G0307000, ORGLA03G0086900, LOC127773590 (ORGLA05G0200300), ORGLA05G0201400, LOC127781754 (ORGLA08G0128000), LOC127784268 (ORGLA09G0060800), LOC127785261 (ORGLA09G0069200), ORGLA09G0170700
  UDP-glucose + alpha-D-Glucose 6-phosphate <=> UDP + H+ + Trehalose 6-phosphate
Trehalose-6-phosphate phosphatase (EC 3.1.3.12)
  genes: ORGLA01G0253300, ORGLA02G0307000, ORGLA03G0086900, ORGLA03G0185400, LOC127773590 (ORGLA05G0200300), LOC127781754 (ORGLA08G0128000), LOC127784268 (ORGLA09G0060800), LOC127785261 (ORGLA09G0069200), ORGLA09G0170700, LOC127753524 (ORGLA10G0131600)
  H2O + Trehalose 6-phosphate <=> Phosphate + TRHL

Class: Carbohydrates

MetaCyc pathways covered: trehalose degradation II (cytosolic); trehalose biosynthesis I